Aminobenzoate degradation - Streptococcus toyakuensis
KEGG pathway stoy00627
Organism: Streptococcus toyakuensis (Prokaryotes > Bacteria > Bacilli > Streptococcus)
Derived from the reference map by orthology, which does not show that the pathway is active here.
Class: Metabolism > Xenobiotics biodegradation and metabolism

[Reactions]
  Benzoyl phosphate => Benzoate. Benzoyl phosphate + H2O <=> Benzoate + Orthophosphate (R01421, EC 3.6.1.7). Catalysed by acylphosphatase: acyP (STYK_02740).
